Cell wall organisation > pectin > modification and degradation > pectin acetylesterase
Eragrostis curvula, MapMan bin assignment (PLAZA 5.0)

Identifier: 21.3.5.4
Parent bin: Cell wall organisation > pectin > modification and degradation

Genes assigned to this bin (11):
EJB05_34379 EJB05_39409 EJB05_11034 EJB05_18137 EJB05_50010 EJB05_19038 EJB05_23474 EJB05_30737 EJB05_19653 EJB05_30764 EJB05_52916
